A KEGG organism pathway
Organism: Pseudomonas mediterranea (Prokaryotes > Bacteria > other Gammaproteobacteria > Pseudomonas)
Derived from the reference map by orthology, which does not show that the pathway is active here.

## Reaction sequence 1 (genes listed for only part of it)
Step 1: L-Methionine => S-Adenosyl-L-methionine. Reaction R00177. No gene is listed for this step.
Step 2: S-Adenosyl-L-methionine => S-Adenosylmethioninamine. S-Adenosyl-L-methionine + H+ <=> S-Adenosylmethioninamine + CO2 (R00178, EC 4.1.1.50). Catalysed by S-adenosylmethionine decarboxylase: speD (E3Z27_25585).
Step 3: S-Adenosylmethioninamine => 5'-Methylthioadenosine. S-Adenosylmethioninamine + Putrescine <=> 5'-Methylthioadenosine + Spermidine (R01920, EC 2.5.1.16). Catalysed by spermidine synthase: speE (E3Z27_08105).
Step 4: 5'-Methylthioadenosine => 5-Methylthio-D-ribose. Reaction R01401. No gene is listed for this step.
Step 5: 5-Methylthio-D-ribose => S-Methyl-5-thio-D-ribose 1-phosphate. Reaction R04143. No gene is listed for this step.
Alternative to steps 4-5: 5'-Methylthioadenosine => S-Methyl-5-thio-D-ribose 1-phosphate. 5'-Methylthioadenosine + Orthophosphate <=> Adenine + S-Methyl-5-thio-D-ribose 1-phosphate (R01402, EC 2.4.2.28). Catalysed by purine-nucleoside/S-methyl-5'-thioadenosine phosphorylase / adenosine deaminase: pgeF (E3Z27_24105).
Step 6: S-Methyl-5-thio-D-ribose 1-phosphate <=> S-Methyl-5-thio-D-ribulose 1-phosphate (R04420, EC 5.3.1.23). Catalysed by methylthioribose-1-phosphate isomerase: mtnA (E3Z27_08240).
Step 7: S-Methyl-5-thio-D-ribulose 1-phosphate => 2,3-Diketo-5-methylthiopentyl-1-phosphate. S-Methyl-5-thio-D-ribulose 1-phosphate <=> 2,3-Diketo-5-methylthiopentyl-1-phosphate + H2O (R07392, EC 4.2.1.109). Catalysed by methylthioribulose-1-phosphate dehydratase: E3Z27_20280.
Step 8: 2,3-Diketo-5-methylthiopentyl-1-phosphate => 2-Hydroxy-3-keto-5-methylthiopentenyl-1-phosphate. Reaction R07393. No gene is listed for this step.
Step 9: 2-Hydroxy-3-keto-5-methylthiopentenyl-1-phosphate => 1,2-Dihydroxy-5-(methylthio)pent-1-en-3-one. Reaction R07394. No gene is listed for this step.
Alternative to steps 8-9: 2,3-Diketo-5-methylthiopentyl-1-phosphate => 1,2-Dihydroxy-5-(methylthio)pent-1-en-3-one. 2,3-Diketo-5-methylthiopentyl-1-phosphate + H2O <=> 1,2-Dihydroxy-5-(methylthio)pent-1-en-3-one + Orthophosphate (R07395, EC 3.1.3.77). Catalysed by enolase-phosphatase E1: mtnC (E3Z27_20270).
Step 10: 1,2-Dihydroxy-5-(methylthio)pent-1-en-3-one => 4-Methylthio-2-oxobutanoic acid. 1,2-Dihydroxy-5-(methylthio)pent-1-en-3-one + Oxygen <=> 4-Methylthio-2-oxobutanoic acid + Formate (R07364, EC 1.13.11.54). Catalysed by 1,2-dihydroxy-3-keto-5-methylthiopentene dioxygenase: E3Z27_20275.
Step 11: 4-Methylthio-2-oxobutanoic acid => L-Methionine. 4-Methylthio-2-oxobutanoic acid + L-Glutamate <=> L-Methionine + 2-Oxoglutarate (R07396, EC 2.6.1.57). Catalysed by aromatic-amino-acid transaminase: E3Z27_18990.

## Reaction sequence 2 (genes listed for only part of it)
Step 1: L-Aspartate => 4-Phospho-L-aspartate. ATP + L-Aspartate <=> ADP + 4-Phospho-L-aspartate (R00480, EC 2.7.2.4). Catalysed by aspartate kinase: E3Z27_21690.
Step 2: 4-Phospho-L-aspartate => L-Aspartate 4-semialdehyde. L-Aspartate 4-semialdehyde + Orthophosphate + NADP+ <=> 4-Phospho-L-aspartate + NADPH + H+ (R02291, EC 1.2.1.11). Catalysed by aspartate-semialdehyde dehydrogenase: asd (E3Z27_18900).
Step 3: L-Aspartate 4-semialdehyde <=> L-Homoserine. L-Homoserine + NAD+ <=> L-Aspartate 4-semialdehyde + NADH + H+ (R01773, EC 1.1.1.3). Catalysed by homoserine dehydrogenase: E3Z27_05225. Alternatively: L-Homoserine + NADP+ <=> L-Aspartate 4-semialdehyde + NADPH + H+ (R01775, EC 1.1.1.3). Catalysed by homoserine dehydrogenase: E3Z27_05225.
Step 4: L-Homoserine <=> O-Succinyl-L-homoserine. Succinyl-CoA + L-Homoserine <=> CoA + O-Succinyl-L-homoserine (R01777, EC 2.3.1.46). Catalysed by homoserine O-acetyltransferase/O-succinyltransferase: E3Z27_26620.
Step 5: O-Succinyl-L-homoserine => L-Cystathionine. Reaction R03260. No gene is listed for this step.
Step 6: From the product of step 3: L-Homoserine => O-Phospho-L-homoserine. Reaction R01771. No gene is listed for this step.
Step 7: O-Phospho-L-homoserine => L-Cystathionine. Reaction R13363. No gene is listed for this step.
Step 8: L-Cystathionine => L-Homocysteine. L-Cystathionine + H2O <=> L-Homocysteine + Ammonia + Pyruvate (R01286, EC 4.4.1.13). Catalysed by cysteine-S-conjugate beta-lyase: E3Z27_13940.
Step 9: L-Homocysteine => L-Methionine. 5-Methyltetrahydrofolate + L-Homocysteine <=> Tetrahydrofolate + L-Methionine (R00946, EC 2.1.1.13). Catalysed by 5-methyltetrahydrofolate--homocysteine methyltransferase: metH (E3Z27_10545). Alternatively: 5-Methyltetrahydropteroyltri-L-glutamate + L-Homocysteine <=> Tetrahydropteroyltri-L-glutamate + L-Methionine (R04405, EC 2.1.1.14). Catalysed by 5-methyltetrahydropteroyltriglutamate--homocysteine methyltransferase: metE (E3Z27_22675).

## Reaction sequence 3 (genes listed for only part of it)
Step 1: L-Methionine => S-Adenosyl-L-methionine. Reaction R00177. No gene is listed for this step.
Step 2: S-Adenosyl-L-methionine => S-Adenosyl-L-homocysteine. S-Adenosyl-L-methionine + DNA cytosine <=> S-Adenosyl-L-homocysteine + 5-Methylcytosine in DNA (R04858, EC 2.1.1.37). Catalysed by DNA (cytosine-5)-methyltransferase 1: dcm (E3Z27_24865).
Step 3: S-Adenosyl-L-homocysteine => L-Homocysteine. S-Adenosyl-L-homocysteine + H2O <=> Adenosine + L-Homocysteine (R00192, EC 3.13.2.1). Catalysed by adenosylhomocysteinase: E3Z27_26400.
Step 4: L-Serine + L-Homocysteine => L-Cystathionine. Reaction R01290. No gene is listed for this step.

## Further reactions
L-Serine <=> O-Acetyl-L-serine. L-Serine + Acetyl-CoA <=> O-Acetyl-L-serine + CoA (R00586, EC 2.3.1.30). Catalysed by serine O-acetyltransferase: cysE (E3Z27_04910).
L-Methionine => Methanethiol. L-Methionine + H2O <=> Methanethiol + Ammonia + 2-Oxobutanoate (R00654, EC 4.4.1.11). Catalysed by methionine-gamma-lyase: E3Z27_14150.
Methanethiol => L-Methionine. O-Acetyl-L-homoserine + Methanethiol <=> L-Methionine + Acetate (R00651, EC 2.5.1.49). Catalysed by O-acetylhomoserine (thiol)-lyase: E3Z27_11285.
5'-Methylthioadenosine => 5'-S-Methyl-5'-thioinosine. 5'-Methylthioadenosine + H2O <=> 5'-S-Methyl-5'-thioinosine + Ammonia (R09660, EC 3.5.4.31). Catalysed by 5-methylthioadenosine/S-adenosylhomocysteine deaminase: E3Z27_08235.
5'-S-Methyl-5'-thioinosine => S-Methyl-5-thio-D-ribose 1-phosphate. 5'-S-Methyl-5'-thioinosine + Orthophosphate <=> Hypoxanthine + S-Methyl-5-thio-D-ribose 1-phosphate (R09668, EC 2.4.2.44). Catalysed by 5'-methylthioinosine phosphorylase: E3Z27_09345.
1,2-Dihydroxy-5-(methylthio)pent-1-en-3-one => 3-(Methylthio)propanoate. 1,2-Dihydroxy-5-(methylthio)pent-1-en-3-one + Oxygen <=> 3-(Methylthio)propanoate + Formate + CO (R07363, EC 1.13.11.53). Catalysed by 1,2-dihydroxy-3-keto-5-methylthiopentene dioxygenase: E3Z27_20275.
S-Inosyl-L-homocysteine => S-Adenosyl-L-homocysteine. S-Adenosyl-L-homocysteine + H2O <=> S-Inosyl-L-homocysteine + Ammonia (R00193, EC 3.5.4.28). Catalysed by 5-methylthioadenosine/S-adenosylhomocysteine deaminase: E3Z27_08235.
L-Homoserine => O-Acetyl-L-homoserine. Acetyl-CoA + L-Homoserine <=> CoA + O-Acetyl-L-homoserine (R01776, EC 2.3.1.31). Catalysed by homoserine O-acetyltransferase/O-succinyltransferase: E3Z27_26620.
O-Acetyl-L-homoserine => L-Homocysteine. O-Acetyl-L-homoserine + Hydrogen sulfide <=> L-Homocysteine + Acetate (R01287, EC 2.5.1.49). Catalysed by O-acetylhomoserine (thiol)-lyase: E3Z27_11285.
O-Acetyl-L-homoserine => L-Homocysteine. O-Acetyl-L-homoserine + Thiosulfate + Thioredoxin + H+ <=> L-Homocysteine + Sulfite + Thioredoxin disulfide + Acetate (R02026). Catalysed by O-acetylhomoserine (thiol)-lyase: E3Z27_11285.
2-Oxobutanoate <=> (S)-2-Aminobutanoate. (S)-2-Aminobutanoate + 2-Oxoglutarate <=> 2-Oxobutanoate + L-Glutamate (R10991, EC 2.6.1.42). Catalysed by branched-chain amino acid aminotransferase: E3Z27_16800.
(S)-2-Aminobutanoate => gamma-L-Glutamyl-L-2-aminobutyrate. ATP + L-Glutamate + (S)-2-Aminobutanoate <=> ADP + Orthophosphate + gamma-L-Glutamyl-L-2-aminobutyrate (R10993, EC 6.3.2.2). Catalysed by glutamate---cysteine ligase: E3Z27_01320.
O-Succinyl-L-homoserine => L-Homocysteine. O-Succinyl-L-homoserine + Hydrogen sulfide <=> L-Homocysteine + Succinate (R01288, EC 2.5.1.-). Catalysed by O-succinylhomoserine sulfhydrylase: E3Z27_18850.
L-Cysteine <=> Pyruvate. L-Cysteine + H2O <=> Hydrogen sulfide + Pyruvate + Ammonia (R00782, EC 4.4.1.13, 4.4.1.28). Catalysed by cysteine-S-conjugate beta-lyase: E3Z27_13940; L-cysteine desulfidase: E3Z27_06230.
3-Sulfino-L-alanine => 3-Sulfinylpyruvate. 3-Sulfino-L-alanine + 2-Oxoglutarate <=> 3-Sulfinylpyruvate + L-Glutamate (R02619, EC 2.6.1.1). Catalysed by aspartate aminotransferase: E3Z27_07725.
Mercaptopyruvate => Pyruvate. Mercaptopyruvate + Thioredoxin <=> Hydrogen sulfide + Pyruvate + Thioredoxin disulfide (R03105, EC 2.8.1.2). Catalysed by thiosulfate/3-mercaptopyruvate sulfurtransferase: E3Z27_02605, E3Z27_26715.
L-Cysteine <=> Mercaptopyruvate. L-Cysteine + 2-Oxoglutarate <=> Mercaptopyruvate + Glutamate (R00896, EC 2.6.1.1). Catalysed by aspartate aminotransferase: E3Z27_07725.
L-Cysteate <=> 3-Sulfopyruvate. L-Cysteate + 2-Oxoglutarate <=> 3-Sulfopyruvate + L-Glutamate (R02433, EC 2.6.1.1). Catalysed by aspartate aminotransferase: E3Z27_07725.
L-Cysteine <=> D-Cysteine (R00903, EC 5.1.1.10). Catalysed by amino-acid racemase: E3Z27_13080.
D-Cysteine => Pyruvate. D-Cysteine + H2O <=> Hydrogen sulfide + Ammonia + Pyruvate (R01874, EC 4.4.1.15). Catalysed by D-cysteine desulfhydrase: E3Z27_01265.
L-Cystine => Thiocysteine. L-Cystine + H2O <=> Pyruvate + Ammonia + Thiocysteine (R02408, EC 4.4.1.13). Catalysed by cysteine-S-conjugate beta-lyase: E3Z27_13940.
L-Serine => Dehydroalanine. L-Serine <=> Dehydroalanine + H2O (R00590, EC 4.3.1.17). Catalysed by L-serine dehydratase: E3Z27_22215, E3Z27_26200.
O-Phospho-L-serine <=> 3-Phosphonooxypyruvate. O-Phospho-L-serine + 2-Oxoglutarate <=> 3-Phosphonooxypyruvate + L-Glutamate (R04173, EC 2.6.1.52). Catalysed by phosphoserine aminotransferase: serC (E3Z27_08250).
3-Phosphonooxypyruvate <=> 3-Phospho-D-glycerate. 3-Phospho-D-glycerate + NAD+ <=> 3-Phosphonooxypyruvate + NADH + H+ (R01513, EC 1.1.1.95). Catalysed by D-3-phosphoglycerate dehydrogenase / 2-oxoglutarate reductase: serA (E3Z27_01195), E3Z27_11535, E3Z27_21605.
O-Acetyl-L-serine => S-Sulfo-L-cysteine. O-Acetyl-L-serine + Thiosulfate <=> S-Sulfo-L-cysteine + Acetate (R03132, EC 2.5.1.144). Catalysed by S-sulfo-L-cysteine synthase (O-acetyl-L-serine-dependent): cysM (E3Z27_21345).
L-Methionine S-oxide => L-Methionine. L-Methionine + Thioredoxin disulfide + H2O <=> L-Methionine S-oxide + Thioredoxin (R02025, EC 1.8.4.14). Catalysed by L-methionine (R)-S-oxide reductase: E3Z27_08725.

Name of this pathway: Cysteine and methionine metabolism - Pseudomonas mediterranea
KEGG pathway pmed00270
Class: Metabolism > Amino acid metabolism

Cysteine and methionine are sulfur-containing amino acids. Cysteine is synthesized from serine through different pathways in different organism groups. In bacteria and plants, cysteine is converted from serine (via acetylserine) by transfer of hydrogen sulfide. In animals, methionine-derived homocysteine is used as sulfur source and its condensation product with serine (cystathionine) is converted to cysteine. Cysteine is metabolized to pyruvate in multiple routes. Methionine is an essential amino acid, which animals cannot synthesize. In bacteria and plants, methionine is synthesized from aspartate. S-Adenosylmethionine (SAM), synthesized from methionine and ATP, is a methyl group donor in many important transfer reactions including DNA methylation for regulation of gene expression. SAM may also be used to regenerate methionine in the methionine salvage pathway.

## Modules complete in this genome
Cysteine biosynthesis, serine => cysteine (M00021)
